Organism: Streptomyces chattanoogensis. Proteins placed by automatic annotation (unreviewed entries).

Sub-pathway: dimethylallyl diphosphate from (2E)-4-hydroxy-3-methylbutenyl diphosphate
Step 1 of 1: 4-hydroxy-3-methylbut-2-enyl diphosphate reductase (EC 1.17.7.4). Genes: ispH (ADL29_00715, A0A0N0Y389)
  dimethylallyl diphosphate + 2 oxidized [2Fe-2S]-[ferredoxin] + H2O = (2E)-4-hydroxy-3-methylbut-2-enyl diphosphate + 2 reduced [2Fe-2S]-[ferredoxin] + 2 H(+) [RHEA:24825]
  isopentenyl diphosphate + 2 oxidized [2Fe-2S]-[ferredoxin] + H2O = (2E)-4-hydroxy-3-methylbut-2-enyl diphosphate + 2 reduced [2Fe-2S]-[ferredoxin] + 2 H(+) [RHEA:24488]

Sub-pathway: dimethylallyl diphosphate from isopentenyl diphosphate
Step 1 of 1: isopentenyl-diphosphate Delta-isomerase (EC 5.3.3.2). Genes: idi (ADL29_26390, A0A0N0XUW0)
  isopentenyl diphosphate = dimethylallyl diphosphate [RHEA:23284]

Pathway: dimethylallyl diphosphate biosynthesis (isoprenoid biosynthesis) in Streptomyces chattanoogensis.
